Minicystis-rosea (paromita98/RECONSTRUCTION-OF-GENOME-SCALE-METABOLIC-MODEL): L-phenylalanine degradation VI (Stickland reaction)
Organism: Minicystis rosea
16 reactions and 11 genes.

1. L-Tryptophan:2-oxoglutarate aminotransferase (rxn00483_c0), EC 2.6.1.1, 2.6.1.57, 2.6.1.27
   2-Oxoglutarate + L-Tryptophan <-> L-Glutamate + Indolepyruvate  (cytosol)
   Genes: NZ_CP016211_1_1309306_1310451

2. L-Phenylalanine:2-oxoglutarate aminotransferase (rxn00493_c0), EC 2.6.1.1, 2.6.1.57, 2.6.1.27
   2-Oxoglutarate + L-Phenylalanine <-> L-Glutamate + Phenylpyruvate  (cytosol)
   Genes: NZ_CP016211_1_1309306_1310451

3. 5-Hydroxy-L-tryptophan:2-oxoglutarate aminotransferase (rxn01947_c0), EC 2.6.1.1, 2.6.1.57, 2.6.1.27
   2-Oxoglutarate + 5-Hydroxy-L-tryptophan <-> L-Glutamate + 5-Hydroxyindolepyruvate  (cytosol)
   Genes: NZ_CP016211_1_1309306_1310451

4. Phenyllactate:NAD+ oxidoreductase (rxn00997_c0), EC 1.1.1.110, 1.1.1.222
   NAD + PLCT <-> H+ + NADH + Phenylpyruvate  (cytosol)

5. Phenyllactate:NADP+ oxidoreductase (rxn00998_c0), EC 1.1.1.110, 1.1.1.222
   NADP + PLCT <-> H+ + NADPH + Phenylpyruvate  (cytosol)

6. Indolelactate:NAD+ oxidoreductase (rxn01447_c0), EC 1.1.1.110, 1.1.1.222
   NAD + Indolelactate <-> H+ + NADH + Indolepyruvate  (cytosol)

7. 4-hydroxyphenyllactate:NAD+ oxidoreductase (rxn02392_c0), EC 1.1.1.110, 1.1.1.222
   NAD + HPL <-> H+ + NADH + p-hydroxyphenylpyruvate  (cytosol)

8. (R)-3-(4-hydroxyphenyl)lactate:NAD+ 2-oxidoreductase (rxn02393_c0), EC 1.1.1.110, 1.1.1.222
   NAD + (R)-3-(4-Hydroxyphenyl)lactate <-> H+ + NADH + p-hydroxyphenylpyruvate  (cytosol)

9. 4-Hydroxyphenyllactate:NADP+ oxidoreductase (rxn02394_c0), EC 1.1.1.110, 1.1.1.222
   NADP + HPL <-> H+ + NADPH + p-hydroxyphenylpyruvate  (cytosol)

10. (R)-3-(4-hydroxyphenyl)lactate:NADP+ 2-oxidoreductase (rxn02395_c0), EC 1.1.1.110, 1.1.1.222
   NADP + (R)-3-(4-Hydroxyphenyl)lactate <-> H+ + NADPH + p-hydroxyphenylpyruvate  (cytosol)

11. (E)-cinnamoyl-CoA:(R)-phenyllactate CoA-transferase (rxn07603_c0), EC 2.8.3.17
   H+ + PLCT + Cinnamoyl-CoA -> (E)-Cinnamate + (R)-Phenyllactyl-CoA  (cytosol)

12. 3-(aryl)acrylate reductase (rxn40746_c0), EC 1.3.8.15
   (E)-Cinnamate + ETF-Reduced -> H+ + ETF-Oxidized + Phenylpropanoate  (cytosol)
   Genes: NZ_CP016211_1_10260505_10259369 or NZ_CP016211_1_11441501_11442628 or NZ_CP016211_1_12069915_12068788 or NZ_CP016211_1_12903599_12902478 or NZ_CP016211_1_13009530_13008382 or NZ_CP016211_1_13296540_13297664 or NZ_CP016211_1_14079111_14080229 or NZ_CP016211_1_1888611_1889738 or NZ_CP016211_1_2004133_2005251 or NZ_CP016211_1_8062730_8061591

13. 3-(aryl)acryloyl-CoA:(R)-3-(aryl)lactate CoA-transferase (rxn43343_c0), EC 2.8.3.17
   Indolelactate + (E)-3-(indol-3-yl)acryloyl-CoA <-> (R)-3-(indol-3-yl)lactoyl-CoA + (2E)-3-(1H-indol-3-yl)prop-2-enoate  (cytosol)

14. 3-(aryl)acrylate reductase (rxn45361_c0), EC 1.3.8.15
   ETF-Reduced + (2E)-3-(1H-indol-3-yl)prop-2-enoate -> H+ + ETF-Oxidized + 3-(1H-indol-3-yl)propanoate  (cytosol)
   Genes: NZ_CP016211_1_10260505_10259369 or NZ_CP016211_1_11441501_11442628 or NZ_CP016211_1_12069915_12068788 or NZ_CP016211_1_12903599_12902478 or NZ_CP016211_1_13009530_13008382 or NZ_CP016211_1_13296540_13297664 or NZ_CP016211_1_14079111_14080229 or NZ_CP016211_1_1888611_1889738 or NZ_CP016211_1_2004133_2005251 or NZ_CP016211_1_8062730_8061591

15. 3-(aryl)acryloyl-CoA:(R)-3-(aryl)lactate CoA-transferase (rxn46948_c0), EC 2.8.3.17
   4-Coumaroyl-CoA + (R)-3-(4-Hydroxyphenyl)lactate <-> 4-Coumarate + (2R)-2-hydroxy-3-(4-hydroxyphenyl)propanoyl-CoA  (cytosol)

16. 3-(aryl)acrylate reductase (rxn46031_c0), EC 1.3.8.15
   4-Coumarate + ETF-Reduced -> H+ + ETF-Oxidized + Phloretate  (cytosol)
   Genes: NZ_CP016211_1_10260505_10259369 or NZ_CP016211_1_11441501_11442628 or NZ_CP016211_1_12069915_12068788 or NZ_CP016211_1_12903599_12902478 or NZ_CP016211_1_13009530_13008382 or NZ_CP016211_1_13296540_13297664 or NZ_CP016211_1_14079111_14080229 or NZ_CP016211_1_1888611_1889738 or NZ_CP016211_1_2004133_2005251 or NZ_CP016211_1_8062730_8061591